Organism: Oryza sativa Japonica Group
Source: MapMan bin assignment (MapMan store resource 541)

Genes assigned to this bin (1):
- LOC4342610 (methylmalonate-semialdehyde dehydrogenase [acylating], mitochondrial)

MapMan bin: Amino acid metabolism > amino acid degradation > branched-chain amino acids > valine > methylmalonate-semialdehyde dehydrogenase (MMSD)
Identifier: 4.6.7.6.2
Parent bin: Amino acid metabolism > amino acid degradation > branched-chain amino acids > valine
